# Protein modification > glycosylation > N-linked glycosylation > complex N-glycan maturation > N-acetylglucosaminyltransferase (GnT-II)

Organism: Solanum lycopersicum
Source: MapMan bin assignment (MapMan store resource 539)

Genes assigned to this bin (1):
- LOC101259650 (alpha-1,6-mannosyl-glycoprotein 2-beta-N-acetylglucosaminyltransferase)

Identifier: 18.1.1.6.6
Parent bin: Protein modification > glycosylation > N-linked glycosylation > complex N-glycan maturation
